A KEGG organism pathway
Organism: Pedobacter endophyticus (Prokaryotes > Bacteria > Bacteroidota > Pedobacter)
Genes are placed on KEGG's reference pathway by orthology. The organism may not use every step.

[Reaction sequence 1]
Step 1: D-Fructose 6-phosphate <=> D-Mannose 6-phosphate. D-Mannose 6-phosphate <=> D-Fructose 6-phosphate (R00772, EC 5.3.1.8). Catalysed by mannose-6-phosphate isomerase: IZT61_18690.
Step 2: D-Mannose 6-phosphate <=> D-Mannose 1-phosphate (R01818, EC 5.4.2.8). Catalysed by phosphomannomutase: glmM (IZT61_21030).
Step 3: D-Mannose 1-phosphate <=> GDP-mannose. GTP + D-Mannose 1-phosphate <=> Diphosphate + GDP-mannose (R00885, EC 2.7.7.13). Catalysed by mannose-1-phosphate guanylyltransferase: IZT61_03155.

[Reaction sequence 2]
Step 1: alpha-D-Galactose => alpha-D-Galactose 1-phosphate. ATP + alpha-D-Galactose <=> ADP + alpha-D-Galactose 1-phosphate (R01092, EC 2.7.1.6). Catalysed by galactokinase: IZT61_21465.
Step 2: alpha-D-Galactose 1-phosphate <=> UDP-alpha-D-galactose. UDP-glucose + alpha-D-Galactose 1-phosphate <=> D-Glucose 1-phosphate + UDP-alpha-D-galactose (R00955, EC 2.7.7.12). Catalysed by UDPglucose--hexose-1-phosphate uridylyltransferase: IZT61_21460.

[Reaction sequence 3]
Step 1: UDP-glucose => UDP-glucuronate. UDP-glucose + H2O + 2 NAD+ <=> UDP-glucuronate + 2 NADH + 2 H+ (R00286, EC 1.1.1.22). Catalysed by UDPglucose 6-dehydrogenase: IZT61_17480, IZT61_01260.
Step 2: UDP-glucuronate <=> UDP-D-galacturonate (R01385, EC 5.1.3.6). Catalysed by UDP-glucuronate 4-epimerase: IZT61_05915.

[Reaction sequence 4]
Step 1: UDP-glucose <=> UDP-alpha-D-galactose (R00291, EC 5.1.3.2). Catalysed by UDP-glucose 4-epimerase: galE (IZT61_17490).
Step 2: UDP-alpha-D-galactose <=> UDP-alpha-D-galactofuranose (R00505, EC 5.4.99.9). Catalysed by UDP-galactopyranose mutase: glf (IZT61_11535).

[Reaction sequence 5 (genes listed for only part of it)]
Step 1: D-Fructose 6-phosphate => D-Glucosamine 6-phosphate. L-Glutamine + D-Fructose 6-phosphate <=> L-Glutamate + D-Glucosamine 6-phosphate (R00768, EC 2.6.1.16). Catalysed by glutamine---fructose-6-phosphate transaminase (isomerizing): glmS (IZT61_11935).
Step 2: D-Glucosamine 6-phosphate <=> alpha-D-Glucosamine 1-phosphate. Reaction R02060. No gene is listed for this step.
Step 3: alpha-D-Glucosamine 1-phosphate => N-Acetyl-alpha-D-glucosamine 1-phosphate. Reaction R05332. No gene is listed for this step.
Step 4: N-Acetyl-alpha-D-glucosamine 1-phosphate => UDP-N-acetyl-alpha-D-glucosamine. Reaction R00416. No gene is listed for this step.
Step 5: UDP-N-acetyl-alpha-D-glucosamine => UDP-N-acetyl-3-(1-carboxyvinyl)-D-glucosamine. Phosphoenolpyruvate + UDP-N-acetyl-alpha-D-glucosamine <=> UDP-N-acetyl-3-(1-carboxyvinyl)-D-glucosamine + Orthophosphate (R00660, EC 2.5.1.7). Catalysed by UDP-N-acetylglucosamine 1-carboxyvinyltransferase: murA (IZT61_20635).
Step 6: UDP-N-acetyl-3-(1-carboxyvinyl)-D-glucosamine => UDP-N-acetylmuramate. UDP-N-acetylmuramate + NAD+ <=> UDP-N-acetyl-3-(1-carboxyvinyl)-D-glucosamine + NADH + H+ (R03191, EC 1.3.1.98). Catalysed by UDP-N-acetylmuramate dehydrogenase: murB (IZT61_10100). Alternatively: UDP-N-acetylmuramate + NADP+ <=> UDP-N-acetyl-3-(1-carboxyvinyl)-D-glucosamine + NADPH + H+ (R03192, EC 1.3.1.98). Catalysed by UDP-N-acetylmuramate dehydrogenase: murB.

[Reaction sequence 6 (genes listed for only part of it)]
Step 1: alpha-D-Glucose => alpha-D-Glucose 6-phosphate. Polyphosphate + alpha-D-Glucose <=> Polyphosphate + alpha-D-Glucose 6-phosphate (R02189, EC 2.7.1.63). Catalysed by polyphosphate glucokinase: IZT61_01400.
Step 2: alpha-D-Glucose 6-phosphate <=> D-Glucose 1-phosphate. D-Glucose 1-phosphate <=> alpha-D-Glucose 6-phosphate (R00959, EC 5.4.2.2). Catalysed by phosphoglucomutase: IZT61_01535.
Step 3: D-Glucose 1-phosphate <=> UDP-glucose. Reaction R00289. No gene is listed for this step.

[Further reactions]
1,6-Anhydro-N-acetyl-beta-muramate => N-Acetylmuramic acid 6-phosphate. ATP + 1,6-Anhydro-N-acetyl-beta-muramate + H2O <=> ADP + N-Acetylmuramic acid 6-phosphate (R12755, EC 2.7.1.170). Catalysed by anhydro-N-acetylmuramic acid kinase: IZT61_12590.
D-Glucosamine 6-phosphate => D-Fructose 6-phosphate. D-Glucosamine 6-phosphate + H2O <=> D-Fructose 6-phosphate + Ammonia (R00765, EC 3.5.99.6). Catalysed by glucosamine-6-phosphate deaminase: nagB (IZT61_12600).
UDP-N-acetyl-alpha-D-glucosamine <=> UDP-N-acetyl-D-mannosamine (R00420, EC 5.1.3.14). Catalysed by UDP-N-acetylglucosamine 2-epimerase (non-hydrolysing): wecB (IZT61_14780).
Chitin => N-Acetyl-D-glucosamine. Chitin + H2O <=> N-Acetyl-D-glucosamine + Chitin (R01206, EC 3.2.1.14). Catalysed by chitinase: IZT61_10620.
N-Acetyl-D-glucosamine <=> N-Acetyl-D-mannosamine (R01207, EC 5.1.3.8). Catalysed by N-acylglucosamine 2-epimerase: IZT61_04580.
N-Acetyl-D-glucosamine 6-phosphate => D-Glucosamine 6-phosphate. N-Acetyl-D-glucosamine 6-phosphate + H2O <=> D-Glucosamine 6-phosphate + Acetate (R02059, EC 3.5.1.25). Catalysed by N-acetylglucosamine-6-phosphate deacetylase: nagA (IZT61_15125).
Chitin => Chitobiose. Chitin + H2O <=> Chitobiose + Chitin (R02334, EC 3.2.1.14). Catalysed by chitinase: IZT61_10620.
Chitobiose => N-Acetyl-D-glucosamine. Chitobiose + H2O <=> 2 N-Acetyl-D-glucosamine (R00022, EC 3.2.1.52). Catalysed by beta-N-acetylhexosaminidase: IZT61_15255; hexosaminidase: IZT61_17155, IZT61_18405, IZT61_20165, IZT61_21620, IZT61_00480.
N-Acetylmuramic acid 6-phosphate <=> N-Acetyl-D-glucosamine 6-phosphate. (R)-Lactate + N-Acetyl-D-glucosamine 6-phosphate <=> N-Acetylmuramic acid 6-phosphate + H2O (R08555, EC 4.2.1.126). Catalysed by N-acetylmuramic acid 6-phosphate etherase: murQ (IZT61_10485).
alpha-D-Glucose 6-phosphate <=> beta-D-Fructose 6-phosphate (R02740, EC 5.3.1.9). Catalysed by glucose-6-phosphate isomerase: pgi (IZT61_10660).
alpha-D-Glucose 6-phosphate <=> D-Fructose 6-phosphate (R13199, EC 5.3.1.9). Catalysed by glucose-6-phosphate isomerase: pgi.
D-Glucose 1-phosphate <=> ADP-glucose. ATP + D-Glucose 1-phosphate <=> Diphosphate + ADP-glucose (R00948, EC 2.7.7.27). Catalysed by glucose-1-phosphate adenylyltransferase: IZT61_20385.
D-Glucose 1-phosphate <=> CDP-glucose. CTP + D-Glucose 1-phosphate <=> Diphosphate + CDP-glucose (R00956, EC 2.7.7.33). Catalysed by glucose-1-phosphate cytidylyltransferase: rfbF (IZT61_01155).
1,4-beta-D-Xylan => D-Xylose. D-Xylose + 1,4-beta-D-Xylan <=> 1,4-beta-D-Xylan + H2O (R01433, EC 3.2.1.37). Catalysed by xylan 1,4-beta-xylosidase: IZT61_04055, IZT61_18845.
UDP-L-arabinose <=> UDP-L-arabinofuranose (R09009, EC 5.4.99.9). Catalysed by UDP-galactopyranose mutase: glf.
GDP-L-fucose <=> GDP-4-dehydro-6-deoxy-D-mannose. GDP-L-fucose + NADP+ <=> GDP-4-dehydro-6-deoxy-D-mannose + NADPH + H+ (R05692, EC 1.1.1.271). Catalysed by GDP-L-fucose synthase: IZT61_01265, IZT61_11330.
D-Fructose => D-Fructose 6-phosphate. ATP + D-Fructose <=> ADP + D-Fructose 6-phosphate (R00760, EC 2.7.1.4). Catalysed by fructokinase: IZT61_10850.

[Other genes on the map]
IZT61_04605: dihydrodipicolinate synthase family protein [K01639; EC 4.1.3.3]
IZT61_14725: nucleotide sugar dehydrogenase [K02474; EC 1.1.1.136, 1.1.1.-]
gmd (IZT61_14735): GDP-mannose 4,6-dehydratase [K01711; EC 4.2.1.47]
gmd (IZT61_01270): GDP-mannose 4,6-dehydratase [K01711; EC 4.2.1.47]

Name of this pathway: Amino sugar and nucleotide sugar metabolism - Pedobacter endophyticus
KEGG pathway pex00520
Class: Metabolism > Glycan biosynthesis and metabolism

[Modules complete in this genome]
UDP-Gal biosynthesis, Gal => UDP-Gal (M00554)
UDP-GlcA/GalA biosynthesis, UDP-Glc => UDP-GlcA => UDP-GalA (M00999)
UDP-Galf biosynthesis, UDP-Glc => UDP-Galf (M01004)
GDP-Man biosynthesis, Fru-6P => GDP-Man (M01000)
